Fatty acid beta-oxidation in Hansschlegelia zhihuaiae

Class: Lipid metabolism. Proteins placed by automatic annotation (unreviewed entries).

Member: 3-hydroxyacyl-CoA dehydrogenase (EC 1.1.1.35). Genes: EK403_19920 (A0A4Q0M6S2)
  a (3S)-3-hydroxyacyl-CoA + NAD(+) = a 3-oxoacyl-CoA + NADH + H(+) [RHEA:22432]
